SLC25A43
Organism: Homo sapiens
Evidence: text mining, prediction, high-throughput screens or automatic expansion of pathway diagrams; not curated as such by hand
Identifier: Q8WUT9
Protein name: Solute carrier family 25 member 43

Text-mined or predicted regulation:
Transcription factors without a cited paper, each regulates transcription of SLC25A43: CEBPA, CTCF, FOS, GATA3, HNF4A, STAT1, TFAP2C [PAZAR, DoRothEA confidence D]